EMBL GEMs Desulfacinum infernum DSM 9756: Lipids
Organism: Desulfacinum infernum DSM 9756
5 reactions and 2 genes.
The model file names no subsystems; reactions are grouped by the subsystem or pathway that their identifiers have in BiGG, VMH, KEGG or MetaCyc, so a group may be only a fragment of its pathway.

1. Acetyl CoA C acyltransferase  decanoyl CoA (ACACT5r_1), EC 2.3.1.16
   Acetyl-CoA + Decanoyl CoA <-> 3-Oxododecanoyl-CoA + CoA  (cytosol)

2. Acetyl CoA C acyltransferase  dodecanoyl CoA (ACACT6r_1)
   Acetyl-CoA + Dodecanoyl CoA n C120CoA <-> 3-Oxotetradecanoyl-CoA + CoA  (cytosol)

3. Acyl CoA dehydrogenase  2 methylbutnoyl CoA (ACOAD20), EC 1.3.99.2
   O2 + 2 2-Methylbutanoyl-CoA -> 2 H2O + 2 Trans-2-Methylbut-2-enoyl-CoA  (cytosol)
   Genes: WP_073037063.1 or WP_073039568.1

4. Acyl CoA dehydrogenase  decanoyl CoA (ACOAD4_1), EC 1.1.1, 1.3.99.3
   NAD+ + Decanoyl CoA <-> Trans-Dec-2-enoyl-CoA + H+ + NADH  (cytosol)
   Genes: WP_073037063.1

5. Acyl CoA dehydrogenase  dodecanoyl CoA (ACOAD5_1)
   NAD+ + Dodecanoyl CoA n C120CoA <-> H+ + NADH + Trans Dodec 2 enoyl CoA  (cytosol)
   Genes: WP_073037063.1

Genes: WP_073037063.1, WP_073039568.1